A KEGG organism pathway
Organism: Amycolatopsis bartoniae (Prokaryotes > Bacteria > Actinomycetota > Amycolatopsis)
Genes are placed on KEGG's reference pathway by orthology. The organism may not use every step.

[Reactions]
- 4,5-Dihydroxyphthalate => 3,4-Dihydroxybenzoate. 4,5-Dihydroxyphthalate <=> 3,4-Dihydroxybenzoate + CO2 (R01635, EC 4.1.1.55). Catalysed by 4,5-dihydroxyphthalate decarboxylase: AMYBAR_001497, AMYBAR_004983.
- 3,4-Dihydroxyphthalate => 3,4-Dihydroxybenzoate. 3,4-Dihydroxyphthalate <=> 3,4-Dihydroxybenzoate + CO2 (R01634, EC 4.1.1.69). Catalysed by 3,4-dihydroxyphthalate decarboxylase: AMYBAR_001496.
- 3,4-Dihydroxybenzoate => 3-Carboxy-cis,cis-muconate. 3,4-Dihydroxybenzoate + Oxygen <=> 3-Carboxy-cis,cis-muconate (R01631, EC 1.13.11.3). Catalysed by protocatechuate 3,4-dioxygenase, alpha subunit: pcaG (AMYBAR_006017); protocatechuate 3,4-dioxygenase, beta subunit: pcaH (AMYBAR_006018).
- 3,4-Dihydroxybenzoate => 4-Carboxy-2-hydroxymuconate semialdehyde. 3,4-Dihydroxybenzoate + Oxygen <=> 4-Carboxy-2-hydroxymuconate semialdehyde (R01632, EC 1.13.11.8). Catalysed by protocatechuate 4,5-dioxygenase, alpha chain: AMYBAR_001161; protocatechuate 4,5-dioxygenase, beta chain: AMYBAR_002585.
- 4-Hydroxyphthalate => 3-Hydroxybenzoate. 4-Hydroxyphthalate <=> 3-Hydroxybenzoate + CO2 (R05375, EC 4.1.1.55). Catalysed by 4,5-dihydroxyphthalate decarboxylase: AMYBAR_001497, AMYBAR_004983.
- Phenanthrene-3,4-diol => 2-Hydroxy-2H-benzo[h]chromene-2-carboxylate. Phenanthrene-3,4-diol + Oxygen <=> 2-Hydroxy-2H-benzo[h]chromene-2-carboxylate (R05650, EC 1.13.11.-). Catalysed by extradiol dioxygenase: AMYBAR_003327.

The pathway described above: Polycyclic aromatic hydrocarbon degradation - Amycolatopsis bartoniae
KEGG pathway abar00624
Class: Metabolism > Xenobiotics biodegradation and metabolism
